Regulon: LPERR12G12950 targets
Species: Leersia perrieri
Database: PlantRegMap
Method: promoter scan with the factor's binding motif, no further support

Genes with the motif in their promoter (651):
LPERR11G05650 LPERR01G25040 LPERR01G06930 EPlLPEG00000001002 LPERR11G06980 LPERR12G06500 LPERR09G12300 LPERR08G08410 LPERR02G26240 LPERR10G08890 EPlLPEG00000001779 LPERR11G02970 LPERR09G03950 LPERR04G25260 LPERR02G04300 LPERR02G02880 LPERR05G01630 LPERR03G32990 LPERR08G04860 LPERR03G05080 LPERR01G17460 LPERR02G30800 LPERR09G09090 EPlLPEG00000001119 LPERR03G26930
LPERR03G21260 LPERR10G14270 LPERR08G15440 LPERR11G14690 LPERR03G21690 EPlLPEG00000001528 LPERR09G01960 LPERR03G05400 LPERR08G09640 LPERR01G02570 LPERR11G05370 LPERR01G03690 LPERR06G15450 LPERR05G14890 LPERR01G14430 LPERR01G35240 LPERR02G09330 LPERR12G07090 LPERR01G03280 LPERR02G01500 LPERR03G16710 LPERR08G17710 LPERR08G10610 LPERR03G28000 LPERR08G02180
LPERR09G09380 LPERR07G18330 LPERR08G11160 LPERR05G15950 LPERR05G15770 LPERR07G19460 LPERR12G07040 LPERR07G13560 EPlLPEG00000000117 LPERR07G03850 LPERR03G27990 LPERR03G24170 LPERR03G13190 LPERR10G09680 LPERR03G05240 LPERR08G01670 LPERR02G14990 LPERR07G24140 LPERR12G15930 LPERR06G22970 LPERR04G13590 LPERR06G05890 LPERR02G16730 LPERR11G17820 LPERR03G14990
LPERR08G01920 MED10 LPERR10G11600 LPERR01G09610 LPERR03G16720 LPERR01G10370 LPERR04G06810 LPERR02G14980 LPERR04G11430 LPERR10G10550 LPERR07G03800 LPERR01G08240 LPERR03G23850 LPERR12G06310 LPERR11G16050 LPERR07G11860 LPERR06G15760 LPERR02G24650 LPERR09G15820 LPERR11G16900 LPERR09G09570 LPERR06G05300 LPERR02G05410 LPERR07G00390 LPERR06G22070
LPERR05G22350 LPERR01G18620 LPERR07G19740 LPERR02G03610 LPERR05G16490 LPERR01G17600 LPERR05G19680 LPERR05G13080 LPERR07G03860 LPERR02G03060 LPERR04G08780 LPERR03G20110 LPERR10G00340 LPERR04G08710 LPERR08G04160 LPERR12G12390 LPERR07G16690 LPERR04G25340 LPERR09G00980 LPERR06G18850 LPERR03G04650 LPERR10G05880 LPERR11G08960 LPERR04G10230 LPERR05G02950
LPERR11G01470 LPERR03G14280 LPERR08G19650 LPERR02G14300 LPERR05G19430 LPERR03G06830 LPERR03G18340 LPERR04G22490 LPERR09G15720 EPlLPEG00000001018 LPERR10G02760 LPERR08G18840 LPERR06G13790 LPERR03G35210 LPERR03G01030 LPERR02G12500 LPERR02G09300 LPERR10G10710 LPERR10G08510 LPERR09G05500 LPERR07G10440 LPERR08G02320 LPERR07G20620 LPERR02G08730 LPERR02G04780
LPERR03G28090 LPERR01G29730 LPERR03G07230 LPERR08G18230 LPERR03G01870 LPERR07G14700 LPERR02G28460 LPERR07G02240 LPERR12G10690 LPERR04G08070 LPERR02G12540 LPERR06G13190 LPERR09G11360 LPERR09G06270 LPERR07G15770 LPERR03G20020 LPERR07G09760 LPERR03G34040 LPERR02G05110 LPERR10G01800 LPERR06G13160 LPERR06G16930 LPERR01G33420 LPERR09G07610 LPERR08G08280
LPERR07G23070 LPERR11G13160 LPERR04G06820 LPERR04G07700 LPERR01G16750 LPERR04G14240 LPERR11G19440 LPERR08G02200 LPERR01G05270 LPERR05G09030 LPERR06G20550 LPERR01G32970 LPERR08G15760 LPERR02G04790 LPERR01G30050 LPERR03G00300 LPERR06G06350 LPERR11G02710 LPERR06G19430 LPERR02G14860 LPERR01G06170 LPERR03G08730 LPERR03G01040 LPERR03G09270 LPERR02G16880
LPERR12G09390 LPERR06G12090 LPERR08G20260 LPERR02G10900 LPERR01G16980 LPERR02G22370 LPERR01G25830 LPERR09G11760 LPERR03G31840 LPERR08G15060 LPERR11G18640 LPERR01G18260 LPERR01G36710 LPERR07G00760 LPERR05G07630 LPERR01G32340 LPERR05G01980 LPERR01G08290 LPERR05G12550 LPERR09G14400 LPERR05G08260 LPERR03G22630 LPERR12G10520 LPERR06G17810 LPERR07G23120
LPERR02G02980 LPERR10G08280 LPERR02G22200 LPERR01G04570 LPERR12G16300 LPERR02G23740 LPERR05G05030 LPERR06G20800 LPERR02G13110 LPERR12G07010 LPERR04G06910 LPERR02G05830 LPERR02G17250 LPERR01G17440 LPERR07G09720 LPERR04G20870 LPERR05G23100 LPERR07G19980 LPERR04G21130 LPERR12G02970 LPERR03G25120 LPERR11G05960 LPERR01G29090 LPERR10G14680 LPERR11G15800
LPERR11G14800 LPERR03G31850 LPERR09G15490 LPERR03G28920 LPERR01G39570 LPERR07G09930 LPERR09G12660 LPERR08G10990 LPERR11G11830 LPERR02G24280 LPERR01G25100 LPERR11G10520 LPERR01G07480 LPERR03G00750 LPERR06G00370 LPERR02G09580 LPERR03G33050 LPERR10G06500 LPERR12G04750 LPERR02G24660 LPERR09G10410 LPERR10G09070 LPERR12G10880 LPERR11G18650 LPERR03G11980
LPERR09G07810 LPERR05G17450 LPERR04G14460 LPERR04G12160 LPERR10G09080 LPERR01G38890 LPERR03G09940 LPERR05G06570 LPERR01G34590 LPERR08G08080 LPERR05G19440 LPERR03G21600 LPERR12G07890 LPERR09G08690 LPERR09G07140 LPERR08G04020 LPERR03G31590 LPERR02G17800 LPERR12G08360 LPERR09G15150 LPERR01G32910 LPERR02G27500 LPERR01G04080 LPERR05G04410 LPERR02G01510
LPERR10G03760 LPERR01G33410 LPERR03G13920 LPERR05G01810 LPERR01G25010 LPERR03G30120 LPERR10G03120 LPERR12G15070 LPERR05G08760 LPERR03G24160 LPERR01G26760 LPERR01G25250 LPERR04G00730 LPERR06G13510 LPERR10G09620 LPERR07G00660 LPERR04G05210 LPERR03G24080 LPERR04G11740 LPERR05G07530 LPERR06G06190 LPERR01G01270 LPERR04G03580 LPERR03G13690 LPERR11G14970
LPERR09G10680 LPERR07G06440 LPERR03G33760 LPERR05G02900 LPERR03G07720 EPlLPEG00000000733 LPERR03G26490 LPERR10G01010 LPERR04G09790 LPERR07G13800 LPERR02G14970 LPERR08G11980 LPERR07G14450 LPERR03G04400 LPERR07G06910 LPERR12G15370 LPERR07G01140 LPERR05G12530 EPlLPEG00000001940 LPERR04G23790 LPERR08G07900 LPERR03G23130 LPERR12G12030 LPERR12G02680 LPERR05G08050
LPERR05G23930 LPERR01G12550 LPERR04G23100 LPERR10G10530 LPERR03G09680 LPERR11G16390 LPERR03G12880 LPERR06G19790 LPERR04G13360 LPERR05G09340 LPERR04G14220 LPERR03G17050 LPERR12G15870 LPERR02G26790 LPERR02G29380 LPERR06G11700 LPERR01G37250 LPERR05G05860 LPERR12G14260 LPERR10G13380 LPERR07G14800 LPERR04G05510 LPERR01G18030 LPERR11G08540 LPERR05G12770
LPERR03G27130 LPERR01G01790 LPERR06G19550 LPERR09G15480 LPERR09G12370 LPERR03G13810 LPERR01G39600 LPERR11G07400 LPERR07G13250 LPERR12G01660 LPERR11G05230 LPERR03G11750 LPERR03G23480 LPERR08G03050 LPERR03G18520 LPERR07G20210 LPERR03G15470 LPERR08G01990 LPERR03G11720 LPERR08G12340 LPERR11G02810 LPERR01G12000 LPERR12G01650 LPERR05G02280 LPERR01G16740
LPERR05G17960 LPERR06G14670 LPERR01G03490 LPERR11G15790 LPERR11G15270 LPERR08G16180 LPERR04G18550 LPERR01G13430 LPERR10G09350 LPERR06G05900 LPERR10G07910 LPERR03G00290 LPERR09G14680 LPERR08G05530 LPERR10G13390 LPERR04G23390 LPERR03G29890 LPERR03G11500 LPERR01G06990 LPERR12G08990 LPERR04G15000 LPERR04G20380 LPERR10G11590 LPERR06G00530 LPERR01G39410
LPERR03G02040 LPERR01G04650 LPERR01G07740 LPERR04G02060 LPERR05G04560 LPERR09G16100 LPERR01G07490 LPERR07G19860 LPERR03G24600 LPERR02G09220 LPERR03G30350 LPERR12G13500 LPERR12G05090 LPERR05G18030 LPERR07G24200 LPERR06G04910 LPERR11G08120 LPERR08G17060 LPERR12G06850 LPERR01G00320 LPERR09G00470 LPERR10G00630 LPERR01G07730 LPERR06G00360 LPERR11G09620
LPERR10G07330 LPERR01G12190 LPERR11G12230 LPERR06G09130 LPERR05G01470 LPERR06G10610 LPERR01G36130 LPERR04G00590 LPERR10G02330 LPERR06G10600 LPERR04G09430 LPERR04G24620 LPERR11G18460 LPERR05G02910 LPERR04G07880 LPERR03G26890 LPERR02G10210 LPERR06G14580 LPERR02G02240 LPERR02G13140 LPERR11G06610 LPERR05G15570 LPERR04G08220 LPERR09G14600 LPERR01G34090
LPERR07G17820 LPERR10G15190 LPERR01G08550 LPERR06G23370 LPERR05G11220 LPERR06G16570 LPERR12G06820 LPERR07G07600 LPERR08G11670 LPERR03G33580 LPERR03G20460 LPERR03G33590 LPERR02G22170 LPERR01G15830 LPERR01G08230 LPERR02G05030 LPERR05G19650 LPERR03G10870 LPERR05G12620 LPERR04G05400 LPERR04G05450 LPERR07G04630 LPERR11G16040 LPERR10G09240 LPERR10G09300
LPERR03G24220 LPERR01G08360 LPERR12G02340 LPERR02G26290 LPERR07G12130 LPERR05G13250 LPERR05G15650 LPERR02G06820 LPERR03G02840 LPERR02G06960 LPERR09G12140 LPERR05G15780 LPERR01G30950 LPERR03G27060 LPERR09G00800 LPERR03G17980 LPERR07G03640 LPERR07G05640 LPERR12G11420 LPERR01G26280 LPERR08G20510 LPERR02G03980 LPERR02G09520 LPERR03G12940 LPERR01G17040
LPERR05G14930 LPERR11G07260 LPERR02G02020 LPERR03G29130 LPERR09G16090 LPERR07G08810 LPERR07G12040 LPERR05G01330 LPERR05G02260 LPERR03G31320 LPERR07G24130 LPERR07G13890 LPERR12G01100 LPERR12G02500 LPERR04G22480 LPERR05G04570 LPERR05G15430 LPERR01G19360 LPERR02G07890 LPERR10G09940 LPERR10G13270 LPERR03G24480 LPERR03G13820 LPERR02G18670 LPERR12G07560
LPERR01G03010 LPERR10G03130 LPERR01G03030 LPERR11G18490 LPERR02G11160 LPERR01G34640 LPERR02G07740 LPERR07G15050 LPERR02G04390 LPERR04G11710 LPERR08G05920 LPERR09G06670 LPERR07G21230 LPERR03G30130 LPERR03G31640 LPERR07G06860 LPERR05G03830 LPERR01G14310 LPERR02G00050 LPERR11G03630 LPERR08G00610 LPERR05G23140 LPERR02G14900 LPERR07G11090 LPERR06G04030
LPERR12G02020 LPERR02G03490 LPERR04G16710 LPERR04G09250 LPERR03G32120 LPERR04G02460 LPERR08G11490 LPERR05G20140 LPERR07G19650 LPERR12G15760 LPERR12G01230 LPERR06G14390 LPERR03G32180 LPERR04G22860 LPERR04G23260 LPERR09G09720 LPERR01G12300 LPERR11G09740 LPERR07G05010 LPERR12G04550 LPERR06G16390 LPERR06G16860 LPERR09G09930 LPERR05G15660 LPERR01G05730
LPERR07G01170 EPlLPEG00000000806 LPERR11G14770 LPERR01G38550 LPERR04G04960 LPERR04G21630 LPERR07G00860 LPERR03G11250 LPERR03G34100 LPERR02G31320 LPERR01G02120 LPERR11G17910 LPERR04G15420 LPERR07G20550 LPERR06G13580 LPERR08G10860 LPERR10G07850 LPERR01G19760 LPERR08G01460 LPERR08G04760 LPERR05G03720 LPERR04G12380 LPERR09G12390 LPERR03G13490 LPERR01G11080
LPERR05G22960 LPERR05G02540 LPERR02G25030 LPERR07G11220 LPERR11G10050 LPERR05G19010 LPERR11G17930 LPERR03G31060 LPERR04G06230 LPERR06G07390 LPERR05G15520 LPERR03G18160 LPERR04G23800 LPERR10G08360 LPERR07G15150 LPERR01G24500 LPERR02G01420 LPERR12G15800 LPERR01G10970 LPERR07G00940 LPERR04G07110 LPERR06G14690 EPlLPEG00000001878 LPERR06G10980 LPERR04G12370
LPERR05G21460
